# Alanine, aspartate and glutamate metabolism - Anaerotignum sp. MB30-C6
KEGG pathway anv00250
Organism: Anaerotignum sp. MB30-C6 (Prokaryotes > Bacteria > Clostridia > Anaerotignum)
Projected from a reference pathway through KEGG orthologs, so not all of it need apply to this organism.
Class: Metabolism > Amino acid metabolism

Reactions
* 4-Aminobutanoate <=> Succinate semialdehyde. 4-Aminobutanoate + 2-Oxoglutarate <=> Succinate semialdehyde + L-Glutamate (R01648, EC 2.6.1.19). Catalysed by 4-aminobutyrate aminotransferase: RBQ60_09695.
* L-Glutamate <=> Ammonia + 2-Oxoglutarate. L-Glutamate + NADP+ + H2O <=> 2-Oxoglutarate + Ammonia + NADPH + H+ (R00248, EC 1.4.1.13, 1.4.1.4). Catalysed by glutamate dehydrogenase (NADP+): gdhA (RBQ60_00780), gdhA (RBQ60_02045); glutamate synthase (NADPH) small chain: gltA (RBQ60_14755).
* L-Glutamine + 2-Oxoglutarate => L-Glutamate. 2 L-Glutamate + NADP+ <=> L-Glutamine + 2-Oxoglutarate + NADPH + H+ (R00114, EC 1.4.1.13). Catalysed by glutamate synthase (NADPH) small chain: gltA.
* L-Glutamate => L-Glutamine. ATP + L-Glutamate + Ammonia <=> ADP + Orthophosphate + L-Glutamine (R00253, EC 6.3.1.2). Catalysed by glutamine synthetase: RBQ60_05445, RBQ60_10420.
* L-Glutamine => Ammonia + L-Glutamate. L-Glutamine + H2O <=> L-Glutamate + Ammonia (R00256, EC 6.3.5.5). Catalysed by carbamoyl-phosphate synthase large subunit: carB (RBQ60_00180), carB (RBQ60_03280); carbamoyl-phosphate synthase small subunit: RBQ60_00185.
* L-Glutamine => Carbamoyl phosphate. 2 ATP + L-Glutamine + HCO3- + H2O <=> 2 ADP + Orthophosphate + L-Glutamate + Carbamoyl phosphate (R00575, EC 6.3.5.5). Catalysed by carbamoyl-phosphate synthase large subunit: carB; carbamoyl-phosphate synthase small subunit: RBQ60_00185.
* 2-Oxoglutaramate => 2-Oxoglutarate. 2-Oxoglutaramate + H2O <=> 2-Oxoglutarate + Ammonia (R00269, EC 3.5.1.3). Catalysed by omega-amidase: RBQ60_00240.
* L-Glutamine => D-Glucosamine 6-phosphate. L-Glutamine + D-Fructose 6-phosphate <=> L-Glutamate + D-Glucosamine 6-phosphate (R00768, EC 2.6.1.16). Catalysed by glutamine---fructose-6-phosphate transaminase (isomerizing): glmS (RBQ60_13165).
* L-Glutamine => 5-Phosphoribosylamine. 5-Phosphoribosylamine + Diphosphate + L-Glutamate <=> L-Glutamine + 5-Phospho-alpha-D-ribose 1-diphosphate + H2O (R01072, EC 2.4.2.14). Catalysed by amidophosphoribosyltransferase: purF (RBQ60_03300).
* 2-Oxosuccinamate => Oxaloacetate. 2-Oxosuccinamate + H2O <=> Oxaloacetate + Ammonia (R00348, EC 3.5.1.3). Catalysed by omega-amidase: RBQ60_00240.
* L-Aspartate <=> Oxaloacetate. L-Aspartate + 2-Oxoglutarate <=> Oxaloacetate + L-Glutamate (R00355, EC 2.6.1.1). Catalysed by aspartate aminotransferase: RBQ60_02975, RBQ60_10700; aspartate aminotransferase: RBQ60_11060.
* L-Aspartate => L-Asparagine. ATP + L-Aspartate + Ammonia <=> AMP + Diphosphate + L-Asparagine (R00483, EC 6.3.1.1). Catalysed by aspartate--ammonia ligase: asnA (RBQ60_10685).
* L-Aspartate <=> L-Asparagine. ATP + L-Aspartate + L-Glutamine + H2O <=> AMP + Diphosphate + L-Asparagine + L-Glutamate (R00578, EC 6.3.5.4). Catalysed by asparagine synthase (glutamine-hydrolysing): asnB (RBQ60_03950), asnB (RBQ60_05440), asnB (RBQ60_01070).
* L-Aspartate => N6-(1,2-Dicarboxyethyl)-AMP. GTP + IMP + L-Aspartate <=> GDP + Orthophosphate + N6-(1,2-Dicarboxyethyl)-AMP (R01135, EC 6.3.4.4). Catalysed by adenylosuccinate synthase: RBQ60_10035.
* N6-(1,2-Dicarboxyethyl)-AMP => Fumarate. N6-(1,2-Dicarboxyethyl)-AMP <=> Fumarate + AMP (R01083, EC 4.3.2.2). Catalysed by adenylosuccinate lyase: purB (RBQ60_03320).
* L-Aspartate => N-Carbamoyl-L-aspartate. Carbamoyl phosphate + L-Aspartate <=> Orthophosphate + N-Carbamoyl-L-aspartate (R01397, EC 2.1.3.2). Catalysed by aspartate carbamoyltransferase catalytic subunit: pyrB (RBQ60_03255), RBQ60_04775; aspartate carbamoyltransferase regulatory subunit: RBQ60_03250.
* L-Aspartate => N-(L-Arginino)succinate. ATP + L-Citrulline + L-Aspartate <=> AMP + Diphosphate + N-(L-Arginino)succinate (R01954, EC 6.3.4.5). Catalysed by argininosuccinate synthase: RBQ60_14875.
* N-(L-Arginino)succinate => Fumarate. N-(L-Arginino)succinate <=> Fumarate + L-Arginine (R01086, EC 4.3.2.1). Catalysed by argininosuccinate lyase: argH (RBQ60_14880).
